A KEGG organism pathway
Organism: Roseibium porphyridii (Prokaryotes > Bacteria > Alphaproteobacteria > Roseibium)
The steps and any description are KEGG's general ones. This genome's genes are matched to them by orthology.

Reaction sequence 1:
1) D-Glucose 1-phosphate => dTDP-glucose. dTTP + D-Glucose 1-phosphate <=> Diphosphate + dTDP-glucose (R02328, EC 2.7.7.24). Catalysed by glucose-1-phosphate thymidylyltransferase: rfbA (K1718_07440).
2) dTDP-glucose => dTDP-4-oxo-6-deoxy-D-glucose. dTDP-glucose <=> dTDP-4-oxo-6-deoxy-D-glucose + H2O (R06513, EC 4.2.1.46). Catalysed by dTDP-glucose 4,6-dehydratase: rfbB (K1718_07450), K1718_08900.
3) dTDP-4-oxo-6-deoxy-D-glucose <=> dTDP-4-dehydro-beta-L-rhamnose (R06514, EC 5.1.3.13). Catalysed by dTDP-4-dehydrorhamnose 3,5-epimerase: rfbC (K1718_00850), rfbC (K1718_07455).
4) dTDP-4-dehydro-beta-L-rhamnose => dTDP-L-rhamnose. dTDP-L-rhamnose + NADP+ <=> dTDP-4-dehydro-beta-L-rhamnose + NADPH + H+ (R02777, EC 1.1.1.133). Catalysed by dTDP-4-dehydrorhamnose reductase: rfbD (K1718_07445).

Compounds on the reference map, across all species:
D-Glucose 1-phosphate; dTDP-4-dehydro-beta-L-rhamnose; dTDP-glucose; dTDP-6-deoxy-beta-L-talose; dTDP-L-rhamnose; dTDP-4-amino-4,6-dideoxy-D-glucose; dTDP-D-glucuronate; dTDP-3,4-dioxo-2,6-dideoxy-D-glucose; dTDP-D-fucose; dTDP-4-dimethylamino-4,6-dideoxy-5-C-methyl-D-allose; dTDP-4-oxo-5-C-methyl-L-rhamnose; dTDP-4-amino-4,6-dideoxy-5-C-methyl-D-allose; dTDP-4-oxo-6-deoxy-D-glucose; dTDP-3-oxo-6-deoxy-D-glucose; dTDP-3-oxo-4,6-dideoxy-D-glucose; dTDP-3-amino-3,4,6-trideoxy-D-glucose; dTDP-D-desosamine; dTDP-6-deoxy-D-allose; dTDP-3-methyl-4-oxo-2,6-dideoxy-L-allose; dTDP-L-mycarose; Maltol; dTDP-L-megosamine; dTDP-L-olivose; dTDP-L-oleandrose; dTDP-4-oxo-2,6-dideoxy-D-glucose; dTDP-3-amino-3,6-dideoxy-D-glucose; dTDP-4-oxo-6-deoxy-D-allose; dTDP-4-oxo-2,6-dideoxy-L-mannose; dTDP-4-oxo-2,6-dideoxy-D-allose; dTDP-D-mycaminose; dTDP-3-amino-2,3,6-trideoxy-4-keto-D-glucose; dTDP-5-dimethyl-L-lyxose; dTDP-3-oxo-2,6-dideoxy-D-glucose; dTDP-2,6-dideoxy-D-kanosamine; dTDP-D-angolosamine; dTDP-4-oxo-2,3,6-trideoxy-D-glucose; dTDP-4-amino-2,3,4,6-tetradeoxy-D-glucose; dTDP-D-forosamine; dTDP-3-methyl-4-oxo-2,6-dideoxy-D-glucose; dTDP-3-amino-3,6-dideoxy-alpha-D-galactopyranose; dTDP-3-dimethylamino-3,6-dideoxy-alpha-D-galactopyranose; dTDP-3-dehydro-6-deoxy-alpha-D-galactopyranose; dTDP-3-acetamido-3,6-dideoxy-alpha-D-galactopyranose; dTDP-alpha-D-fucofuranose; dTDP-3-O-methyl-4-oxo-2,6-dideoxy-L-mannose; dTDP-3-N,N-dimethylamino-2,3,6-trideoxy-4-keto-D-glucose; dTDP-3-N,N-dimethylamino-4-oxo-2,3,6-trideoxy-L-allose; dTDP-4-hydroxyamino-4,6-dideoxy-alpha-D-glucose; dTDP-4-deoxy-4-thio-alpha-D-digitoxose; dTDP-3-O-methyl-beta-L-rhamnose; dTDP-4-oxo-alpha-D-xylose; dTDP-4-oxo-2-deoxy-alpha-D-pentos-2-ene; dTDP-4-oxo-2-deoxy-beta-L-xylose; dTDP-4-amino-2,4-dideoxy-beta-L-xylose; dTDP-4-methylamino-2,4-dideoxy-beta-L-xylose; dTDP-4-ethylamino-3-O-methyl-2,4-dideoxy-L-threo-pentopyranose; dTDP-3-methyl-4-oxo-alpha-D-ribopyranose; dTDP-madurosamine

This pathway is Polyketide sugar unit biosynthesis - Roseibium porphyridii.
KEGG pathway rpop00523
Class: Metabolism > Metabolism of terpenoids and polyketides

Modules complete in this genome:
  dTDP-L-Rha biosynthesis, Glc-1P => dTDP-L-Rha (M00793)

Related pathways:
  Novobiocin biosynthesis; Amino sugar and nucleotide sugar metabolism; Streptomycin biosynthesis
